L-threonine biosynthesis in Salmonella enterica

Class: Amino-acid biosynthesis. Proteins placed by automatic annotation (unreviewed entries).

Sub-pathway: L-threonine from L-aspartate
Step 1 of 5: aspartate kinase (EC 2.7.2.4). Genes: thrA (M4ME38)
  L-aspartate + ATP = 4-phospho-L-aspartate + ADP [RHEA:23776]
